One subsystem of EMBL GEMs Polynucleobacter asymbioticus QLW P1DMWA 1, a genome-scale metabolic model of Polynucleobacter asymbioticus QLW P1DMWA 1: 12 reactions and 6 genes.
The model file names no subsystems; reactions are grouped by the subsystem or pathway that their identifiers have in BiGG, VMH, KEGG or MetaCyc, so a group may be only a fragment of its pathway.

1. Murein D,D-carboxypeptidase (murein5p3p) (periplasm), EC 3.4.16.4
   H2O + Two linked disacharide pentapeptide and tripeptide murein units (uncrosslinked, middle of chain) => D-Alanine + Two linked disacharide tetrapeptide and tripeptide murein units (uncrosslinked, middle of chain)  (periplasm)
   Genes: WP_011903646.1

2. Murein L,D-carboxypeptidase (murein4p3p) (periplasm), EC 3.4.17.13
   H2O + Two linked disacharide tetrapeptide and tripeptide murein units (uncrosslinked, middle of chain) => D-Alanine + Two linked disacharide tripeptide murein units (uncrosslinked, middle of chain)  (periplasm)

3. Murein polymerizing transglycosylase
   2 Undecaprenyl-diphospho-N-acetylmuramoyl-(N-acetylglucosamine)-L-ala-D-glu-meso-2,6-diaminopimeloyl-D-ala-D-ala [cytosol] => 2 H+ [cytosol] + 2 Undecaprenyl diphosphate [cytosol] + Two linked disacharide pentapeptide murein units (uncrosslinked, middle of chain) [periplasm]
   Genes: WP_011901939.1 or (WP_011901939.1 and WP_011903593.1)

4. Murein crosslinking transpeptidase 1A:(A2pm->D-ala) (periplasm)
   Two linked disacharide pentapeptide murein units (uncrosslinked, middle of chain) => D-Alanine + Two disacharide linked murein units, pentapeptide crosslinked tetrapeptide (A2pm->D-ala) (middle of chain)  (periplasm)
   Genes: WP_011901939.1 or WP_011902007.1 or WP_011903858.1

5. Murein D,D-carboxypeptidase (murein5px4p) (periplasm), EC 3.4.16.4
   H2O + Two disacharide linked murein units, pentapeptide crosslinked tetrapeptide (A2pm->D-ala) (middle of chain) => D-Alanine + Two disacharide linked murein units, tetrapeptide corsslinked tetrapeptide (A2pm->D-ala) (middle of chain)  (periplasm)
   Genes: WP_011903646.1

6. Murein crosslinking transpeptidase 1B:(A2pm->A2pm) (periplasm)
   Two linked disacharide pentapeptide murein units (uncrosslinked, middle of chain) => D-Alanyl-D-alanine + Two disacharide linked murein units, pentapeptide corsslinked tripeptide (A2pm->A2pm) (middle of chain)  (periplasm)
   Genes: WP_011901939.1 or WP_011903858.1

7. Murein D,D-carboxypeptidase (murein5p5p) (periplasm), EC 3.4.16.4
   H2O + Two linked disacharide pentapeptide murein units (uncrosslinked, middle of chain) => D-Alanine + Two linked disacharide pentapeptide and tetrapeptide murein units (uncrosslinked, middle of chain)  (periplasm)
   Genes: WP_011903646.1

8. Murein D,D-carboxypeptidase (murein5p4p) (periplasm), EC 3.4.16.4
   H2O + Two linked disacharide pentapeptide and tetrapeptide murein units (uncrosslinked, middle of chain) => D-Alanine + Two linked disacharide tetrapeptide murein units (uncrosslinked, middle of chain)  (periplasm)
   Genes: WP_011903646.1

9. Murein L,D-carboxypeptidase (murein4p4p) (periplasm), EC 3.4.17.13
   H2O + Two linked disacharide tetrapeptide murein units (uncrosslinked, middle of chain) => D-Alanine + Two linked disacharide tetrapeptide and tripeptide murein units (uncrosslinked, middle of chain)  (periplasm)

10. Murein polymerizing transglycosylase 2 (three linked units)
   Undecaprenyl-diphospho-N-acetylmuramoyl-(N-acetylglucosamine)-L-ala-D-glu-meso-2,6-diaminopimeloyl-D-ala-D-ala [cytosol] + Two linked disacharide pentapeptide murein units (uncrosslinked, middle of chain) [periplasm] => H+ [cytosol] + Undecaprenyl diphosphate [cytosol] + Three linked disacharide pentapeptide murein units (uncrosslinked, middle of chain) [periplasm]
   Genes: WP_011901939.1 or WP_011902064.1 or (WP_011901939.1 and WP_011903593.1)

11. Murein crosslinking transpeptidase 1A:(A2pm->D-ala) (periplasm)
   Three linked disacharide pentapeptide murein units (uncrosslinked, middle of chain) => 2 D-Alanine + Three disacharide linked murein units (pentapeptide crosslinked tetrapeptide (A2pm->D-ala) tetrapeptide corsslinked tetrapeptide (A2pm->D-ala)) (middle of chain)  (periplasm)
   Genes: WP_011901939.1 or WP_011902007.1 or WP_011903858.1

12. Murein D,D-carboxypeptidase (murein5px4px4p) (periplasm), EC 3.4.16.4
   H2O + Three disacharide linked murein units (pentapeptide crosslinked tetrapeptide (A2pm->D-ala) tetrapeptide corsslinked tetrapeptide (A2pm->D-ala)) (middle of chain) => D-Alanine + Three disacharide linked murein units (tetrapeptide crosslinked tetrapeptide (A2pm->D-ala) & tetrapeptide corsslinked tetrapeptide (A2pm->D-ala)) (middle of chain)  (periplasm)
   Genes: WP_011903646.1

Genes: WP_011901939.1, WP_011902007.1, WP_011903858.1, WP_011903646.1, WP_011903593.1, WP_011902064.1

Subsystem: Murein Biosynthesis